Citric Acid Cycle in Lactobacillus nasuensis JCM 17158
Subsystem of EMBL GEMs Lactobacillus nasuensis JCM 17158, a genome-scale metabolic model of Lactobacillus nasuensis JCM 17158. It holds 4 reactions and 1 gene.
The model file names no subsystems; reactions are grouped by the subsystem or pathway that their identifiers have in BiGG, VMH, KEGG or MetaCyc, so a group may be only a fragment of its pathway.

1. Oxoglutarate dehydrogenase (dihydrolipoamide S-succinyltransferase), EC 2.3.1.61
   CoA + S Succinyldihydrolipoamide -> Succinyl-CoA + Dihydrolipoamide  (cytosol)

2. Fumarate reductase, EC 1.3.99.1
   2-Demethylmenaquinol 8 + Fumarate -> 2-Demethylmenaquinone 8 + Succinate  (cytosol)

3. Fumarase, EC 4.2.1.2
   Fumarate + H2O <-> L-Malate  (cytosol)
   Genes: WP_054723300.1

4. 2 oxoglutarate decarboxylase, EC 4.1.1.71
   2-Oxoglutarate + H+ -> CO2 + Succinic semialdehyde  (cytosol)